RNA biosynthesis > RNA polymerase II-dependent transcription > transcription co-activation > TAF module shared with SAGA/TFIId complexes
Ananas comosus, MapMan bin assignment (PLAZA 5.0)

Identifier: 15.3.4.1
Parent bin: RNA biosynthesis > RNA polymerase II-dependent transcription > transcription co-activation
Child terms with annotated genes: RNA biosynthesis > RNA polymerase II-dependent transcription > transcription co-activation > TAF module shared with SAGA/TFIId complexes > component TAF5 (1); RNA biosynthesis > RNA polymerase II-dependent transcription > transcription co-activation > TAF module shared with SAGA/TFIId complexes > component TAF6 (1); RNA biosynthesis > RNA polymerase II-dependent transcription > transcription co-activation > TAF module shared with SAGA/TFIId complexes > component TAF9 (1); RNA biosynthesis > RNA polymerase II-dependent transcription > transcription co-activation > TAF module shared with SAGA/TFIId complexes > component TAF12 (2)

RNA biosynthesis > RNA polymerase II-dependent transcription > transcription co-activation > TAF module shared with SAGA/TFIId complexes > component TAF5 (1):
- Aco008203

RNA biosynthesis > RNA polymerase II-dependent transcription > transcription co-activation > TAF module shared with SAGA/TFIId complexes > component TAF6 (1):
LOC109720042

RNA biosynthesis > RNA polymerase II-dependent transcription > transcription co-activation > TAF module shared with SAGA/TFIId complexes > component TAF9 (1):
- Aco009485

RNA biosynthesis > RNA polymerase II-dependent transcription > transcription co-activation > TAF module shared with SAGA/TFIId complexes > component TAF12 (2):
Aco015430, Aco023824
